Pathway: Protein export - Candidatus Nitronauta litoralis
KEGG pathway nli03060
Organism: Candidatus Nitronauta litoralis (Prokaryotes > Bacteria > Nitrospinota > Nitronauta)
Projected from a reference pathway through KEGG orthologs, so not all of it need apply to this organism.
Only part of this genome's gene assignments is listed here.
Class: Genetic Information Processing > Folding, sorting and degradation

[Genes]
secA (G3M70_17165): preprotein translocase subunit SecA [K03070; EC 7.4.2.8]
secD (G3M70_00070): preprotein translocase subunit SecD [K03072]
secF (G3M70_00065): preprotein translocase subunit SecF [K03074]
secG (G3M70_16810): preprotein translocase subunit SecG [K03075]
secY (G3M70_07685): preprotein translocase subunit SecY [K03076]
lepB (G3M70_10265): signal peptidase I [K03100; EC 3.4.21.89]
lepB (G3M70_14135): signal peptidase I [K03100; EC 3.4.21.89]
lspA (G3M70_14665): signal peptidase II [K03101; EC 3.4.23.36]
ffh (G3M70_08575): signal recognition particle protein [K03106; EC 3.6.5.4]
ftsY (G3M70_00400): fused signal recognition particle receptor [K03110]
tatA (G3M70_13395): sec-independent protein translocase protein TatA [K03116]
tatA (G3M70_16470): sec-independent protein translocase protein TatA [K03116]
tatC (G3M70_16570): sec-independent protein translocase protein TatC [K03118]
yajC (G3M70_00075): preprotein translocase subunit YajC [K03210]
yidC (G3M70_10180): YidC/Oxa1 family membrane protein insertase [K03217]
